EMBL GEMs Mucinivorans hirudinis: Membrane Lipid Metabolism
Organism: Mucinivorans hirudinis
22 reactions and 10 genes.
The model file names no subsystems; reactions are grouped by the subsystem or pathway that their identifiers have in BiGG, VMH, KEGG or MetaCyc, so a group may be only a fragment of its pathway.

reaction | equation | compartment | EC | gene rule | PMID
Acetyl-CoA carboxylase | Acetyl-CoA + ATP + Bicarbonate → ADP + H+ + Malonyl-CoA + Phosphate | cytosol | 6.4.1.2 | WP_038656521.1 and WP_038656523.1 | -
Malonyl-CoA-ACP transacylase | Acyl carrier protein + Malonyl-CoA ⇌ CoA + Malonyl-[acyl-carrier protein] | cytosol | 2.3.1.86 | WP_038653985.1 | -
Beta-ketoacyl-ACP synthase | Acetyl-ACP + H+ + Malonyl-[acyl-carrier protein] → Acyl carrier protein + Acetoacetyl-ACP + CO2 | cytosol | 2.3.1.86 | WP_038655645.1 or WP_038656469.1 or WP_038657376.1 | -
Acetyl-CoA ACP transacylase | Acyl carrier protein + Acetyl-CoA ⇌ Acetyl-ACP + CoA | cytosol | 2.3.1.86 | WP_038654110.1 or WP_038655645.1 or WP_038656469.1 or WP_038657376.1 or (WP_038655644.1 and WP_038656469.1) | -
Beta-ketoacyl-ACP synthase (2) | Acetyl-CoA + H+ + Malonyl-[acyl-carrier protein] → Acetoacetyl-ACP + CO2 + CoA | cytosol | 2.3.1.180 | WP_038655645.1 or WP_038656469.1 or WP_038657376.1 | -
Malonyl-ACP decarboxylase | H+ + Malonyl-[acyl-carrier protein] → Acetyl-ACP + CO2 | cytosol | 4.1.1.87 | WP_038655645.1 or WP_038656469.1 or WP_038657376.1 | -
Acyl-CoA dehydrogenase (butanoyl-CoA) | Butanoyl-CoA + FAD ⇌ Crotonoyl-CoA + FADH2 | cytosol | 1.3.99.3 | WP_038652074.1 | -
3-hydroxyacyl-CoA dehydratase (3-hydroxybutanoyl-CoA) | (S)-3-Hydroxybutanoyl-CoA ⇌ Crotonoyl-CoA + H2O | cytosol | 4.2.1.55 | - | -
Acyl-CoA dehydrogenase (hexanoyl-CoA) | FAD + Hexanoyl-CoA (n-C6:0CoA) ⇌ FADH2 + Trans-Hex-2-enoyl-CoA | cytosol | 1.3.99.3 | WP_038652074.1 | -
Acyl-CoA dehydrogenase (decanoyl-CoA) | Decanoyl-CoA (n-C10:0CoA) + FAD ⇌ Trans-Dec-2-enoyl-CoA + FADH2 | cytosol | 1.3.99.3 | WP_038652074.1 | -
Acyl-CoA dehydrogenase (dodecanoyl-CoA) | Dodecanoyl-CoA (n-C12:0CoA) + FAD → Trans-Dodec-2-enoyl-CoA + FADH2 | cytosol | 1.3.99.3 | WP_038652074.1 | -
3-hydroxyacyl-CoA dehydratase (3-hydroxydodecanoyl-CoA) | (S)-3-Hydroxydodecanoyl-CoA ⇌ Trans-Dodec-2-enoyl-CoA + H2O | cytosol | 4.2.1.74 | - | -
Acyl-CoA dehydrogenase (tetradecanoyl-CoA) | FAD + Tetradecanoyl-CoA (n-C14:0CoA) ⇌ FADH2 + Trans-Tetradec-2-enoyl-CoA | cytosol | 1.3.99.3 | WP_038652074.1 | -
3-cis-2-trans-enoyl-CoA isomerase | Tetradecenoyl-CoA (n-C14:1CoA) ⇌ Trans-Tetradec-2-enoyl-CoA | cytosol | 5.3.3.8 | - | -
Acyl-CoA dehydrogenase (hexadecanoyl-CoA) | FAD + Palmitoyl-CoA (n-C16:0CoA) ⇌ FADH2 + Trans-Hexadec-2-enoyl-CoA | cytosol | 1.3.99.3 | WP_038652074.1 | -
3-cis-2-trans-enoyl-CoA isomerase | Hexadecenoyl-CoA (n-C16:1CoA) ⇌ Trans-Hexadec-2-enoyl-CoA | cytosol | 5.3.3.8 | - | -
Acyl-CoA dehydrogenase (octadecanoyl-CoA) | FAD + Stearoyl-CoA (n-C18:0CoA) ⇌ FADH2 + Trans-Octadec-2-enoyl-CoA | cytosol | - | WP_038652074.1 | -
3-cis-2-trans-enoyl-CoA isomerase | Octadecenoyl-CoA (n-C18:1CoA) ⇌ Trans-Octadec-2-enoyl-CoA | cytosol | 5.3.3.8 | - | -
3-hydroxyacyl-CoA dehydrogenase (acetoacetyl-CoA) | Acetoacetyl-CoA + H+ + NADH ⇌ (S)-3-Hydroxybutanoyl-CoA + NAD+ | cytosol | 1.1.1.35 | - | -
3-hydroxyacyl-CoA dehydrogenase (3-oxododecanoyl-CoA) | 3-Oxododecanoyl-CoA + H+ + NADH ⇌ (S)-3-Hydroxydodecanoyl-CoA + NAD+ | cytosol | 1.1.1.35 | - | -
CDP-Diacylglycerol pyrophostatase (Ecoli) | H2O + 0.02 CDPdiacylglycerol (E coli) → CMP + 2 H+ + 0.02 Phosphatidate (E.coli) | cytosol | - | - | -
CDP-Diacylglycerol synthetase (Ecoli) | CTP + H+ + 0.02 Phosphatidate (E.coli) ⇌ Diphosphate + 0.02 CDPdiacylglycerol (E coli) | cytosol | - | WP_051731204.1 | -